# Riboflavin metabolism - Trueperella bialowiezensis
KEGG pathway tbw00740
Organism: Trueperella bialowiezensis (Prokaryotes > Bacteria > Actinomycetota > Trueperella)
Projected from a reference pathway through KEGG orthologs, so not all of it need apply to this organism.
Class: Metabolism > Metabolism of cofactors and vitamins

Reactions:
Riboflavin => FMN. ATP + Riboflavin <=> ADP + FMN (R00549, EC 2.7.1.26). Catalysed by riboflavin kinase / FMN adenylyltransferase: ribF (NCTC13354_00332).
FMN => FAD. ATP + FMN <=> Diphosphate + FAD (R00161, EC 2.7.7.2). Catalysed by riboflavin kinase / FMN adenylyltransferase: ribF.
FMN => Reduced FMN. Reduced FMN + NADP+ <=> FMN + NADPH + H+ (R05706, EC 1.5.1.38). Catalysed by FMN reductase: ssuE (NCTC13354_01539).
